L-ascorbate biosynthesis via UDP-alpha-D-glucuronate pathway in Eudromia elegans

Class: Cofactor biosynthesis. Proteins placed by automatic annotation (unreviewed entries).

Sub-pathway: L-ascorbate from UDP-alpha-D-glucuronate
Step 4 of 4: L-gulonolactone oxidase (EC 1.1.3.8). Genes: Gulo (EUDELE_R11010, A0A7K7VH32)
  L-gulono-1,4-lactone + O2 = L-ascorbate + H2O2 + H(+) [RHEA:32363]
